Organism: Zea mays
Source: MapMan bin assignment (MapMan store resource 537)

Genes assigned to this bin (8):
LOC100170244, LOC100273809, LOC100170245, LOC100170241, LOC100279741, LOC100192741, LOC100170243, LOC103626898

MapMan bin: Protein homeostasis > ubiquitin-proteasome system > ubiquitin-fold protein conjugation > ubiquitin conjugation (ubiquitylation) > ubiquitin-ligase E3 activities > RING-domain E3 ligase activities > E3 ubiquitin ligase (SINA)
Identifier: 19.2.2.1.4.3.5
Parent bin: Protein homeostasis > ubiquitin-proteasome system > ubiquitin-fold protein conjugation > ubiquitin conjugation (ubiquitylation) > ubiquitin-ligase E3 activities > RING-domain E3 ligase activities
